Organism: Pseudoroseicyclus aestuarii. Proteins placed by automatic annotation (unreviewed entries).

Other members. Genes: DFP88_101318 (A0A318SYZ6)

Pathway: acetoin degradation (ketone degradation) in Pseudoroseicyclus aestuarii.
